Apoptosis - multiple species - Arvicanthis niloticus (African grass rat)
KEGG pathway anu04215
Organism: Arvicanthis niloticus (African grass rat) (Eukaryotes > Animals > Mammals > Rodents)
Derived from the reference map by orthology, which does not show that the pathway is active here.
Class: Cellular Processes > Cell growth and death

## Interactions and regulation (reference wiring, genes placed by orthology)
Key: -> activation, -| inhibition, => induced expression, =| repressed expression, --- binding, -+- dissociation, ..> indirect effect, -/- lost interaction, ... state change.
Tnfrsf1a -> Fadd
Fadd -> Casp8
Casp8 -> Casp7
Bid group (Bid, Bcl2l11, Pmaip1, Bbc3) -| Bcl2/Bcl2l1
Bcl2/Bcl2l1 -| Bax; Bak1
Diablo -| Xiap group (Xiap, Birc5, 117699887 [BIRC2_3], 117699964 [BIRC2_3], 143439696 [BIRC2_3], 143439697 [BIRC2_3])
Xiap group -| Casp9; Casp7; Casp3
Casp9 -> Casp7; Casp3
Htra2 -| Xiap group
Septin4 -| Xiap group
Cycs group (Cycs, 117700217 [CYC], 117701548 [CYC], 117704117 [CYC], 117717119 [CYC]) -> Apaf1
Apaf1 -> Casp9
Mapk8/Mapk9 -> Apaf1 (indirect effect)
Birc7 -| Casp7
Ngfr -> Fadd
Bcl2l1 -| Bak1

## Genes
Apaf1 (117696384): apoptotic protease-activating factor 1 [K02084]
Apaf1 (143436070): apoptotic protease-activating factor [K02084]
Bax (117722249): apoptosis regulator BAX isoform X1 [K02159]
Bcl2 (117716348): apoptosis regulator Bcl-2 isoform X1 [K02161]
Casp3 (117721984): caspase-3 [K02187; EC 3.4.22.56]
Fadd (117710030): FAS-associated death domain protein [K02373]
Bok (117722687): Bcl-2-related ovarian killer protein [K02561]
Ngfr (117711825): tumor necrosis factor receptor superfamily member 16 [K02583]
Tnfrsf1a (117714946): tumor necrosis factor receptor superfamily member 1A [K03158]
Casp7 (117696275): caspase-7 [K04397; EC 3.4.22.60]
Casp8 (117704983): caspase-8 [K04398; EC 3.4.22.61]
Casp9 (117708916): caspase-9 [K04399; EC 3.4.22.62]
Mapk8 (117705037): mitogen-activated protein kinase 8 isoform X1 [K04440; EC 2.7.11.24]
Mapk9 (117709966): mitogen-activated protein kinase 9 isoform X1 [K04440; EC 2.7.11.24]
Bcl2l1 (117703673): bcl-2-like protein 1 [K04570]
Xiap (117694154): E3 ubiquitin-protein ligase XIAP [K04725; EC 2.3.2.27]
Bid (117715167): BH3-interacting domain death agonist [K04726]
Becn1 (117711312): beclin-1 isoform X1 [K08334]
Htra2 (117715331): serine protease HTRA2, mitochondrial [K08669; EC 3.4.21.108]
Birc5 (117711130): baculoviral IAP repeat-containing protein 5 [K08731]
117700217: cytochrome c [K08738]
117701548: cytochrome c [K08738]
117704117: cytochrome c [K08738]
117717119: cytochrome c [K08738]
Cycs (117720836): cytochrome c [K08738]
Pmaip1 (117719540): phorbol-12-myristate-13-acetate-induced protein 1 [K10131]
Bbc3 (117700355): bcl-2-binding component 3 isoform X1 [K10132]
Bbc3 (143440475): Bcl-2-binding component 3 [K10132]
Diablo (117698251): diablo homolog, mitochondrial [K10522]
Diablo (143437773): diablo IAP-binding mitochondrial protein [K10522]
Birc6 (117716825): dual E2 ubiquitin-conjugating enzyme/E3 ubiquitin-protein ligase BIRC6 isoform X8 [K10586; EC 2.3.2.23]
Bak1 (117724492): bcl-2 homologous antagonist/killer isoform X1 [K14021]
117699887: baculoviral IAP repeat-containing protein 2/3 [K16060]
117699964: baculoviral IAP repeat-containing protein 2/3 [K16060]
143439696: baculoviral IAP repeat-containing protein 3 isoform X1 [K16060]
143439697: baculoviral IAP repeat-containing protein 2 [K16060]
Birc7 (117702668): baculoviral IAP repeat-containing protein 7 isoform X1 [K16061]
Bcl2l11 (117703834): bcl-2-like protein 11 isoform X1 [K16341]
Septin4 (117710587): septin-4 isoform X1 [K16943]
